# Tyrosine metabolism - Candidatus Methanoliparum sp. LAM-1
KEGG pathway melu00350
Organism: Candidatus Methanoliparum sp. LAM-1 (Prokaryotes > Archaea > Methanobacteriota > Methanoliparum)
Genes are placed on KEGG's reference pathway by orthology. The organism may not use every step.
Class: Metabolism > Amino acid metabolism

Reactions
L-Tyrosine <=> 3-(4-Hydroxyphenyl)pyruvate. L-Tyrosine + 2-Oxoglutarate <=> 3-(4-Hydroxyphenyl)pyruvate + L-Glutamate (R00734, EC 2.6.1.1, 2.6.1.9). Catalysed by aspartate aminotransferase: MTLP_09070; histidinol-phosphate aminotransferase: MTLP_03380.
L-Tyrosine => Tyramine. L-Tyrosine <=> Tyramine + CO2 (R00736, EC 4.1.1.25). Catalysed by tyrosine decarboxylase / aspartate 1-decarboxylase: MTLP_10440.
